Organism: Jiangella ureilytica. Proteins placed by automatic annotation (unreviewed entries).

Sub-pathway: isopentenyl diphosphate from 1-deoxy-D-xylulose 5-phosphate
Step 1 of 6: 1-deoxy-D-xylulose-5-phosphate reductoisomerase (EC 1.1.1.267). Genes: dxr (E1212_00520, A0A4R4S2I9)
  2-C-methyl-D-erythritol 4-phosphate + NADP(+) = 1-deoxy-D-xylulose 5-phosphate + NADPH + H(+) [RHEA:13717]
Step 2 of 6: 2-C-methyl-D-erythritol 4-phosphate cytidylyltransferase (EC 2.7.7.60). Genes: ispD (E1212_26150, A0A4R4RCB1)
  2-C-methyl-D-erythritol 4-phosphate + CTP + H(+) = 4-CDP-2-C-methyl-D-erythritol + diphosphate [RHEA:13429]
Step 3 of 6: 4-(cytidine 5'-diphospho)-2-C-methyl-D-erythritol kinase (EC 2.7.1.148). Genes: ispE (E1212_24030, A0A4R4RDX1)
  4-CDP-2-C-methyl-D-erythritol + ATP = 4-CDP-2-C-methyl-D-erythritol 2-phosphate + ADP + H(+) [RHEA:18437]
Step 4 of 6: 2-C-methyl-D-erythritol 2,4-cyclodiphosphate synthase (EC 4.6.1.12). Genes: ispF (E1212_26155, A0A4R4RC91)
  4-CDP-2-C-methyl-D-erythritol 2-phosphate = 2-C-methyl-D-erythritol 2,4-cyclic diphosphate + CMP [RHEA:23864]
Step 5 of 6: (E)-4-hydroxy-3-methylbut-2-enyl-diphosphate synthase (flavodoxin) (EC 1.17.7.3). Genes: ispG (E1212_00530, A0A4R4S542)
  (2E)-4-hydroxy-3-methylbut-2-enyl diphosphate + oxidized [flavodoxin] + H2O + 2 H(+) = 2-C-methyl-D-erythritol 2,4-cyclic diphosphate + reduced [flavodoxin] [RHEA:43604]
Step 6 of 6: 4-hydroxy-3-methylbut-2-enyl diphosphate reductase (EC 1.17.7.4). Genes: ispH (E1212_14465, A0A4R4RMC2)
  isopentenyl diphosphate + 2 oxidized [2Fe-2S]-[ferredoxin] + H2O = (2E)-4-hydroxy-3-methylbut-2-enyl diphosphate + 2 reduced [2Fe-2S]-[ferredoxin] + 2 H(+) [RHEA:24488]
  dimethylallyl diphosphate + 2 oxidized [2Fe-2S]-[ferredoxin] + H2O = (2E)-4-hydroxy-3-methylbut-2-enyl diphosphate + 2 reduced [2Fe-2S]-[ferredoxin] + 2 H(+) [RHEA:24825]

Pathway: isopentenyl diphosphate biosynthesis via DXP pathway (isoprenoid biosynthesis) in Jiangella ureilytica.
